OGFR
Organism: Gallus gallus

Ligands in cell-cell communication lists:
- PENK: listed by ConnectomeDB2025; inferred from the human pair; PMID 17332915